Hypericibacter-adhaerens (paromita98/RECONSTRUCTION-OF-GENOME-SCALE-METABOLIC-MODEL): CDP-diacylglycerol biosynthesis III
Organism: Hypericibacter adhaerens
34 reactions and 1 gene.

reaction | equation | compartment | EC | gene rule | PMID
sn-Glycerol-3-phosphate:NAD+ 2-oxidoreductase | H+ + NADH + Glycerone-phosphate → NAD + Glycerol-3-phosphate | cytosol | 1.1.1.94 | NZ_CP042582_1_5741776_5740808 | -
sn-Glycerol-3-phosphate:NADP+ 2-oxidoreductase | H+ + NADPH + Glycerone-phosphate → NADP + Glycerol-3-phosphate | cytosol | 1.1.1.94 | NZ_CP042582_1_5741776_5740808 | -
Acyl-CoA:2-acyl-sn-glycerol-3-phosphate O-acyltransferase | Acyl-CoA + 2-Acyl-sn-glycerol 3-phosphate → H+ + CoA + 1,2-diacyl-sn-glycerol 3-phosphate | cytosol | 2.3.1.51 | - | -
CTP:phosphatidate cytidyltransferase | CTP + 1,2-diacyl-sn-glycerol 3-phosphate ⇌ PPi + H+ + CDP-diacylglycerol | cytosol | 2.7.7.41 | - | -
1-tetradecanoyl-sn-glycerol 3-phosphate O-acyltransferase (n-C12:0) | H+ + Dodecanoyl-ACP + 1-dodecanoyl-sn-glycerol 3-phosphate → ACP + 1,2-didodecanoyl-sn-glycerol 3-phosphate | cytosol | 2.3.1.51 | - | -
1-tetradecanoyl-sn-glycerol 3-phosphate O-acyltransferase (n-C14:0) | H+ + Myristoyl-ACP + 1-tetradecanoyl-sn-glycerol 3-phosphate ⇌ ACP + 1,2-ditetradecanoyl-sn-glycerol 3-phosphate | cytosol | 2.3.1.51 | - | -
CDP-diacylglycerol synthetase (n-C14:0) | CTP + 1,2-ditetradecanoyl-sn-glycerol 3-phosphate → PPi + H+ + CDP-1,2-ditetradecanoylglycerol | cytosol | 2.7.7.41 | - | -
CDP-diacylglycerol synthetase (n-C12:0) | CTP + 1,2-didodecanoyl-sn-glycerol 3-phosphate → PPi + H+ + CDP-1,2-didodecanoylglycerol | cytosol | 2.7.7.41 | - | -
1-tetradec-7-enoyl-sn-glycerol 3-phosphate O-acyltransferase (n-C14:1) | Tetradecenoyl-ACP + 1-tetradec-7-enoyl-sn-glycerol 3-phosphate → ACP + 1,2-ditetradec-7-enoyl-sn-glycerol 3-phosphate | cytosol | 2.3.1.51 | - | -
CDP-diacylglycerol synthetase (n-C14:1) | CTP + 1,2-ditetradec-7-enoyl-sn-glycerol 3-phosphate → PPi + H+ + CDP-1,2-ditetradec-7-enoylglycerol | cytosol | 2.7.7.41 | - | -
1-hexadecanoyl-sn-glycerol 3-phosphate O-acyltransferase (n-C16:0) | Palmitoyl-ACP + 1-hexadecanoyl-sn-glycerol 3-phosphate → ACP + 1,2-dihexadecanoyl-sn-glycerol 3-phosphate | cytosol | 2.3.1.51 | - | -
CDP-diacylglycerol synthetase (n-C16:0) | CTP + 1,2-dihexadecanoyl-sn-glycerol 3-phosphate → PPi + H+ + CDP-1,2-dihexadecanoylglycerol | cytosol | 2.7.7.41 | - | -
1-hexadec-7-enoyl-sn-glycerol 3-phosphate O-acyltransferase (n-C16:1) | Hexadecenoyl-ACP + 1-hexadec-9-enoyl-sn-glycerol 3-phosphate → ACP + 1,2-dihexadec-9-enoyl-sn-glycerol 3-phosphate | cytosol | 2.3.1.51 | - | -
CDP-diacylglycerol synthetase (n-C16:1) | CTP + 1,2-dihexadec-9-enoyl-sn-glycerol 3-phosphate → PPi + H+ + CDP-1,2-dihexadec-9-enoylglycerol | cytosol | 2.7.7.41 | - | -
1-octadecanoyl-sn-glycerol 3-phosphate O-acyltransferase (n-C18:0) | H+ + Octadecanoyl-ACP + 1-octadecanoyl-sn-glycerol 3-phosphate → ACP + 1,2-dioctadecanoyl-sn-glycerol 3-phosphate | cytosol | 2.3.1.51 | - | -
CDP-diacylglycerol synthetase (n-C18:0) | CTP + 1,2-dioctadecanoyl-sn-glycerol 3-phosphate → PPi + H+ + CDP-1,2-dioctadecanoylglycerol | cytosol | 2.7.7.41 | - | -
1-octadec-7-enoyl-sn-glycerol 3-phosphate O-acyltransferase (n-C18:1) | Octadecenoyl-ACP + 1-octadec-11-enoyl-sn-glycerol 3-phosphate → ACP + 1,2-dioctadec-11-enoyl-sn-glycerol 3-phosphate | cytosol | 2.3.1.51 | - | -
CDP-diacylglycerol synthetase (n-C18:1) | CTP + 1,2-dioctadec-11-enoyl-sn-glycerol 3-phosphate → PPi + H+ + CDP-1,2-dioctadec-11-enoylglycerol | cytosol | 2.7.7.41 | - | -
palmitoyl-1-acylglycerol-3-phosphate O-acyltransferase | Palmitoyl-CoA + 1-hexadecanoyl-sn-glycerol 3-phosphate → CoA + 1,2-dihexadecanoyl-sn-glycerol 3-phosphate | cytosol | 2.3.1.51 | - | -
myristoyl-1-acylglycerol-3-phosphate O-acyltransferase | H+ + Myristoyl-CoA + 1-tetradecanoyl-sn-glycerol 3-phosphate → CoA + 1,2-ditetradecanoyl-sn-glycerol 3-phosphate | cytosol | 2.3.1.51 | - | -
stearoyl-1-acylglycerol-3-phosphate O-acyltransferase | H+ + strcoa + 1-octadecanoyl-sn-glycerol 3-phosphate → CoA + 1,2-dioctadecanoyl-sn-glycerol 3-phosphate | cytosol | 2.3.1.51 | - | -
isoheptadecanoyl-1-acylglycerol-3-phosphate O-acyltransferase | fa11coa + 1-isoheptadecanoyl-sn-glycerol 3-phosphate → H+ + CoA + 1,2-diisoheptadecanoyl-sn-glycerol 3-phosphate | cytosol | 2.3.1.51 | - | -
isoheptadecanoyl-phosphatidate cytidylyltransferase | CTP + 1,2-diisoheptadecanoyl-sn-glycerol 3-phosphate ⇌ PPi + H+ + CDP-1,2-diisoheptadecanoylglycerol | cytosol | 2.7.7.41 | - | -
anteisoheptadecanoyl-1-acylglycerol-3-phosphate O-acyltransferase | fa12coa + 1-anteisoheptadecanoyl-sn-glycerol 3-phosphate → H+ + CoA + 1,2-dianteisoheptadecanoyl-sn-glycerol 3-phosphate | cytosol | 2.3.1.51 | - | -
anteisoheptadecanoyl-phosphatidate cytidylyltransferase | CTP + 1,2-dianteisoheptadecanoyl-sn-glycerol 3-phosphate ⇌ PPi + H+ + CDP-1,2-dianteisoheptadecanoylglycerol | cytosol | 2.7.7.41 | - | -
isotetradecanoyl-1-acylglycerol-3-phosphate O-acyltransferase | fa1coa + 1-isotetradecanoyl-sn-glycerol 3-phosphate → H+ + CoA + 1,2-diisotetradecanoyl-sn-glycerol 3-phosphate | cytosol | 2.3.1.51 | - | -
isotetradecanoyl-phosphatidate cytidylyltransferase | CTP + 1,2-diisotetradecanoyl-sn-glycerol 3-phosphate ⇌ PPi + H+ + CDP-1,2-diisotetradecanoylglycerol | cytosol | 2.7.7.41 | - | -
isopentadecanoyl-1-acylglycerol-3-phosphate O-acyltransferase | fa3coa + 1-isopentadecanoyl-sn-glycerol 3-phosphate → H+ + CoA + 1,2-diisopentadecanoyl-sn-glycerol 3-phosphate | cytosol | 2.3.1.51 | - | -
isopentadecanoyl-phosphatidate cytidylyltransferase | CTP + 1,2-diisopentadecanoyl-sn-glycerol 3-phosphate ⇌ PPi + H+ + CDP-1,2-diisopentadecanoylglycerol | cytosol | 2.7.7.41 | - | -
anteisopentadecanoyl-1-acylglycerol-3-phosphate O-acyltransferase | fa4coa + 1-anteisopentadecanoyl-sn-glycerol 3-phosphate → H+ + CoA + 1,2-dianteisopentadecanoyl-sn-glycerol 3-phosphate | cytosol | 2.3.1.51 | - | -
anteisopentadecanoyl-phosphatidate cytidylyltransferase | CTP + 1,2-dianteisopentadecanoyl-sn-glycerol 3-phosphate ⇌ PPi + H+ + CDP-1,2-dianteisopentadecanoylglycerol | cytosol | 2.7.7.41 | - | -
isohexadecanoyl-1-acylglycerol-3-phosphate O-acyltransferase | fa6coa + 1-isohexadecanoyl-sn-glycerol 3-phosphate → H+ + CoA + 1,2-diisohexadecanoyl-sn-glycerol 3-phosphate | cytosol | 2.3.1.51 | - | -
isohexadecanoyl-phosphatidate cytidylyltransferase | CTP + 1,2-diisohexadecanoyl-sn-glycerol 3-phosphate ⇌ PPi + H+ + CDP-1,2-diisohexadecanoylglycerol | cytosol | 2.7.7.41 | - | -
CDP-2-O-(3'-hydroxy)geranyl-3-O-geranyl-sn-glycerol synthase | CTP + 2-O-(3’-hydroxy)geranyl-3-O-geranyl-sn-glycerol → PPi + CDP-2-O-(3’-hydroxy)geranyl-3-O-geranyl-sn-glycerol | cytosol | 2.7.7.41 | - | -